Fatty acid beta-oxidation in Brevundimonas subvibrioides ATCC 15264

Class: Lipid metabolism. Proteins placed by automatic annotation (unreviewed entries).

Member: 3-hydroxyacyl-CoA dehydrogenase (EC 1.1.1.35). Genes: Bresu_0610 (D9QL69)
  a (3S)-3-hydroxyacyl-CoA + NAD(+) = a 3-oxoacyl-CoA + NADH + H(+) [RHEA:22432]
Other members. Genes: Bresu_1764 (D9QHA9)
